EMBL GEMs Oleiphilus messinensis ME102: Threonine and Lysine Metabolism
Organism: Oleiphilus messinensis ME102
12 reactions and 18 genes.
The model file names no subsystems; reactions are grouped by the subsystem or pathway that their identifiers have in BiGG, VMH, KEGG or MetaCyc, so a group may be only a fragment of its pathway.

- L-Aspartate 4-semialdehyde + NADP+ + Phosphate <-> 4-Phospho-L-aspartate + H+ + NADPH in the cytosol. Aspartate-semialdehyde dehydrogenase (EC 1.2.1.11), encoded by WP_087462224.1.
- L-Aspartate + ATP <-> 4-Phospho-L-aspartate + ADP in the cytosol. Aspartate kinase (EC 2.7.2.4), encoded by WP_087462479.1 or WP_087464374.1.
- L-Allo-threonine + NADP+ <-> L-2-Amino-3-oxobutanoate + H+ + NADPH in the cytosol. L-allo-threonine dehydrogenase (EC 1.1.1.381), encoded by WP_087461726.1 or WP_087462955.1.
- L-Aspartate 4-semialdehyde + Pyruvate -> 2,3-Dihydrodipicolinate + H+ + 2 H2O in the cytosol. Dihydrodipicolinate synthase, encoded by WP_087461588.1 or WP_087464083.1.
- 2,3-Dihydrodipicolinate + H+ + NADPH -> NADP+ + 2,3,4,5-Tetrahydrodipicolinate in the cytosol. Dihydrodipicolinate reductase (NADPH) (EC 1.3.1.26), encoded by WP_087460652.1.
- H2O + Succinyl-CoA + 2,3,4,5-Tetrahydrodipicolinate -> CoA + N-Succinyl-2-L-amino-6-oxoheptanedioate in the cytosol. Tetrahydrodipicolinate succinylase (EC 2.3.1.117), encoded by WP_087461072.1 or WP_087464163.1.
- 2-Oxoglutarate + N-Succinyl-LL-2,6-diaminoheptanedioate <-> L-Glutamate + N-Succinyl-2-L-amino-6-oxoheptanedioate in the cytosol. Succinyldiaminopimelate transaminase (EC 2.6.1.17), encoded by WP_087460674.1 or WP_087461074.1.
- ATP + L-Homoserine -> ADP + H+ + O-Phospho-L-homoserine in the cytosol. Homoserine kinase (EC 2.7.1.39), encoded by WP_087460195.1.
- H2O + O-Phospho-L-homoserine -> Phosphate + L-Threonine in the cytosol. Threonine synthase (EC 4.2.3.1), encoded by WP_087460428.1.
- H2O + N-Succinyl-LL-2,6-diaminoheptanedioate -> LL-2,6-Diaminoheptanedioate + Succinate in the cytosol. Succinyl-diaminopimelate desuccinylase (EC 3.5.1.18), encoded by WP_087461071.1.
- LL-2,6-Diaminoheptanedioate <-> Meso-2,6-Diaminoheptanedioate in the cytosol. Diaminopimelate epimerase (EC 5.1.1.7), encoded by WP_087459679.1.
- Meso-2,6-Diaminoheptanedioate + H+ -> CO2 + L-Lysine in the cytosol. Diaminopimelate decarboxylase (EC 4.1.1.20), encoded by WP_087459678.1 or WP_087461227.1.

Genes: WP_087462224.1, WP_087462479.1, WP_087464374.1, WP_087461726.1, WP_087462955.1, WP_087459678.1, WP_087461227.1, WP_087459679.1, WP_087460652.1, WP_087461588.1, WP_087464083.1, WP_087460195.1, WP_087461071.1, WP_087460674.1, WP_087461074.1, WP_087461072.1, WP_087464163.1, WP_087460428.1